Protoheme biosynthesis in Thermaerobacter marianensis DSM 12885

Class: Porphyrin-containing compound metabolism. Proteins placed by automatic annotation (unreviewed entries).

Member: coproporphyrinogen III oxidase (coproporphyrin-forming) (EC 1.3.3.15). Genes: Tmar_0766 (E6SIH5)
  coproporphyrinogen III + 3 O2 = coproporphyrin III + 3 H2O2 [RHEA:43436]
Member: coproporphyrin ferrochelatase (EC 4.99.1.9). Genes: cpfC (Tmar_0765, E6SIH4)
  Fe-coproporphyrin III + 2 H(+) = coproporphyrin III + Fe(2+) [RHEA:49572]
